Organism: Solanum lycopersicum
Source: MapMan bin assignment (PLAZA 5.0)

ATP sulfurylase (3):
LOC101259979 LOC101256557 Solyc03g005250.4

Adenosine phosphosulfate kinase (3):
- LOC101267663 (adenylyl-sulfate kinase 3)
- LOC101262973 (adenylyl-sulfate kinase 3)
- LOC101247286 (adenylyl-sulfate kinase 3)

(phospho)adenosine phosphosulfate reductase (3):
LOC544267, LOC101252466, LOC101257319

Fd-dependent sulfite reductase (1):
LOC101055609

MapMan bin: Nutrient uptake > sulfur assimilation > sulfate assimilation
Identifier: 25.2.1
Parent bin: Nutrient uptake > sulfur assimilation
Child terms with annotated genes: Nutrient uptake > sulfur assimilation > sulfate assimilation > ATP sulfurylase (APS) (3); Nutrient uptake > sulfur assimilation > sulfate assimilation > adenosine phosphosulfate kinase (APK) (3); Nutrient uptake > sulfur assimilation > sulfate assimilation > (phospho)adenosine phosphosulfate reductase (APR) (3); Nutrient uptake > sulfur assimilation > sulfate assimilation > Fd-dependent sulfite reductase (SIR) (1)
